Organism: Anthoceros agrestis
Source: MapMan bin assignment (PLAZA 5.0)

Genes assigned to this bin (9):
AagrBONN_evm.TU.Sc2ySwM_228.1035, AagrBONN_evm.TU.Sc2ySwM_228.4708, AagrBONN_evm.TU.Sc2ySwM_344.3856, AagrBONN_evm.TU.Sc2ySwM_344.3858, AagrBONN_evm.TU.Sc2ySwM_344.3859, AagrBONN_evm.TU.Sc2ySwM_344.3860, AagrBONN_evm.TU.Sc2ySwM_344.4562, AagrBONN_evm.TU.Sc2ySwM_362.300, AagrBONN_evm.TU.Sc2ySwM_368.349

MapMan bin: Enzyme classification > EC_1 oxidoreductases > EC_1.10 oxidoreductase acting on diphenol or related substance as donor
Identifier: 50.1.10
Parent bin: Enzyme classification > EC_1 oxidoreductases
